L-methionine biosynthesis via de novo pathway in Martinezella hainanensis

Class: Amino-acid biosynthesis. Proteins placed by automatic annotation (unreviewed entries).

Sub-pathway: L-homocysteine from O-succinyl-L-homoserine
Step 1 of 1. Genes: metZ (GA0061100_108114, A0A1C3VU86)
  O-succinyl-L-homoserine + hydrogen sulfide = L-homocysteine + succinate [RHEA:27826]

Sub-pathway: L-homoserine from L-aspartate
Step 1 of 3: aspartate kinase (EC 2.7.2.4). Genes: GA0061100_1227 (A0A1C3WJC0)
  L-aspartate + ATP = 4-phospho-L-aspartate + ADP [RHEA:23776]
Step 2 of 3: aspartate-semialdehyde dehydrogenase (EC 1.2.1.11). Genes: asd (GA0061100_10489, A0A1C3V1G7)
  L-aspartate 4-semialdehyde + phosphate + NADP(+) = 4-phospho-L-aspartate + NADPH + H(+) [RHEA:24284]

Sub-pathway: L-methionine from L-homocysteine (MetH route)
Step 1 of 1: methionine synthase (EC 2.1.1.13). Genes: GA0061100_101440 (A0A1C3U0X7)
  (6S)-5-methyl-5,6,7,8-tetrahydrofolate + L-homocysteine = (6S)-5,6,7,8-tetrahydrofolate + L-methionine [RHEA:11172]

Sub-pathway: O-acetyl-L-homoserine from L-homoserine
Step 1 of 1: homoserine O-acetyltransferase (EC 2.3.1.31). Genes: metAA (GA0061100_104241, A0A1C3V3I6)
  L-homoserine + acetyl-CoA = O-acetyl-L-homoserine + CoA [RHEA:13701]

Not placed at a step:
Other members. Genes: GA0061100_102695 (A0A1C3UN64)
